A KEGG organism pathway
Organism: Canis lupus familiaris (dog) (Eukaryotes > Animals > Mammals > Carnivora) (part 1 of 2)
Genes are placed on KEGG's reference pathway by orthology. The organism may not use every step.

[Interactions and regulation (reference wiring, genes placed by orthology)]
Protein binds UBA52 group (UBA52, RPS27A, UBB, UBC, 102151129 [RP-L40e]).
PRNP inhibits the complex of PSMA6 group (PSMA6, PSMA2, PSMA4, PSMA8, PSMA7, PSMA5, PSMA1, PSMA3, PSMB6, PSMB7, PSMB3, PSMB2, PSMB5, PSMB1, PSMB4, 100686569 [PSMA6], 100687060 [PSMA6], 100687556 [PSMA4], 100683681 [PSMA1], 100686432 [PSMA1], 102152879 [PSMA1], 610188 [PSMA1]) + PSMC2 group (PSMC2, PSMC1, PSMC4, PSMC6, PSMC3, PSMC5, PSMD2, PSMD1, PSMD3, PSMD9, PSMD12, PSMD11, PSMD6, PSMD7, PSMD13, PSMD4, PSMD14, PSMD8, ADRM1, SEM1, 100687259 [PSMC6], 100687152 [PSMC3]).
SOD1 inhibits the complex of PSMA6 group + PSMC2 group.
SNCA inhibits the complex of PSMA6 group + PSMC2 group.
Amyloid beta protein 40/Amyloid beta protein 42 inhibits the complex of PSMA6 group + PSMC2 group.
HTT inhibits the complex of PSMA6 group + PSMC2 group.
TARDBP indirectly activates PSMA6 group.
Amyloid beta protein 40/Amyloid beta protein 42 activates CHRM1/CHRM3/CHRM5 and GRIN1 group (GRIN1, GRIN2A, GRIN2B, GRIN2C, GRIN2D).
Amyloid beta protein 40/Amyloid beta protein 42 indirectly activates GRM5.
CHRM1/CHRM3/CHRM5 activates GNAQ.
GNAQ activates PLCB2 group (PLCB2, PLCB3, PLCB4, PLCB1, PLCG1).
PLCB2 group activates Diacylglycerol and D-myo-Inositol 1,4,5-trisphosphate.
Diacylglycerol activates PRKCG/PRKCB/PRKCA.
PRKCG/PRKCB/PRKCA inhibits TRPC3.
D-myo-Inositol 1,4,5-trisphosphate activates ITPR1/ITPR2/ITPR3.
GRM5 activates GNAQ.
Acetylcholine activates CHRM1/CHRM3/CHRM5.
SPTBN2 inhibits GRM1 by phosphorylation.
GRM1 activates GNAQ.
UBE2L3/UBE2L6/102155658 [UBE2L3] binds UBA52 group.
PRNP indirectly activates GRIN1 group.
PSEN1/PSEN2 activates ITPR1/ITPR2/ITPR3 and RYR1/RYR2/RYR3.
VAPB inhibits ATF6.
ATF6 induces expression of DDIT3, HSPA5 and XBP1.
UBA1/UBA7 binds UBA52 group.
L-Glutamate activates GRM5, GRIN1 group and GRIA1 group (GRIA1, GRIA2, GRIA3, GRIA4).
PDYN activates GRIN1 group.
HTT has lost its interaction with DLG4.
DLG4 activates GRIN1 group.
PRKN activates PLCB2 group.
HTT activates ITPR1/ITPR2/ITPR3.
ATXN2 group (ATXN2, ATXN2L, ATXN3, 100687064 [ATXN3]) activates ITPR1/ITPR2/ITPR3.
Calcium cation activates CALM2 group (CALM2, CALM3, CALML4, CALM1, CALML5, CALML6, 102153034 [CALM]).
CALM2 group activates PPP3CA group (PPP3CA, PPP3CB, PPP3CC, PPP3R2, PPP3R1).
PPP3CA group activates BAD by dephosphorylation.
BAD indirectly activates CYCS/100689004 [CYC].
CYCS/100689004 [CYC] activates CASP9.
CASP9 activates CASP3.
SOD1 inhibits HSPA5.
HSPA5 inhibits ATF6, ERN1 and EIF2AK3.
ERN1 activates XBP1 and TRAF2.
TRAF2 activates MAP3K5 and CASP12.
MAP3K5 activates MAP2K7.
MAP2K7 activates MAPK9/MAPK8/MAPK10 by phosphorylation.
XBP1 induces expression of DDIT3.
EIF2AK3 activates EIF2S1.
EIF2S1 activates ATF4.
ATF4 induces expression of DDIT3.
SNCA inhibits HSPA5.
Amyloid beta protein 40/Amyloid beta protein 42 activates CACNA1B group (CACNA1B, CACNA1C, CACNA1D, CACNA1F, CACNA1S), CHRNA7 and FAS.
FAS activates FADD.
FADD activates CASP8.
CASP8 activates BID.
BID activates BAX and BAK1.
PRNP inhibits CACNA1B group.
HTT inhibits STX1A.
STX1A inhibits CACNA1B group.
PRNP inhibits HSPA5.
HTT activates MAP3K10.
MAP3K10 activates MAP2K7 by phosphorylation.
Rotenone inhibits ND1 group (ND1, ND2, ND3, ND4, ND4L, ND5, ND6, NDUFV1, NDUFV2, NDUFV3, NDUFA1, NDUFA2, COXFA4, COXFA4L2, NDUFA5, NDUFA6, NDUFA7, NDUFA8, NDUFA9, NDUFA10, NDUFAB1, NDUFA11, NDUFA12, NDUFA13, NDUFB2, NDUFB3, NDUFB4, NDUFB5, NDUFB6, NDUFB7, NDUFB8, NDUFB9, NDUFB10, NDUFB11, NDUFS1, NDUFS2, NDUFS3, NDUFS4, NDUFS5, NDUFS6, NDUFS7, NDUFS8, NDUFC1, NDUFC2, 102154025 [NDUFA1], 106557778 [NDUFA1], 481033 [NDUFA1], 100855914 [NDUFA3], 102151506 [NDUFA3], 100682956 [NDUFA4], 100684768 [NDUFA4], 100686889 [NDUFA4], 100688724 [NDUFA4], 119874008 [NDUFA4], 100683951 [NDUFA5], 100688835 [NDUFA5], 119870103 [NDUFA5], 100683682 [NDUFAB1], 111096466 [NDUFB1], 102154590 [NDUFB5]).
FASLG activates FAS.
1-Methyl-4-phenylpyridinium inhibits ND1 group.
PINK1 inhibits ND1 group.
SNCA inhibits ND1 group.
TARDBP inhibits ND1 group.
LRRK2 indirectly activates CYCS/100689004 [CYC].
HTT has lost its interaction with the complex of HIP1 + IFT57 + CASP8.
The complex of HIP1 + IFT57 + CASP8 activates CASP3.
CASP12 activates CASP3.
Maneb inhibits UQCRFS1 group (UQCRFS1, CYTB, CYC1, UQCRC1, UQCRC2, UQCRH, UQCRQ, UQCR10, UQCR11, 100683828 [QCR7]).
SOD1 inhibits VDAC1/102152873 [VDAC1] and TOMM40L/TOMM40.
SOD1 indirectly activates Superoxide/Hydrogen peroxide.
Amyloid beta protein 40/Amyloid beta protein 42 inhibits COX3 group (COX3, COX1, COX2, COX4I1, COX4I2, COX5A, COX5B, COX6A2, COX7A2L, COX7A1, COX7B2, COX7C, COX8A, 102156968 [COX6A], 477508 [COX6A], 100686580 [COX6B], 102156642 [COX6B], 119870901 [COX6B], 612644 [COX6B], 100686500 [COX7A], 119863903 [COX7A], 100683076 [COX7B], 100684842 [COX7B], 100684983 [COX7B], 100686510 [COX7B], 102152785 [COX7B], 102151754 [COX7C], 102153059 [COX7C], 102155410 [COX7C], 106558390 [COX8]).
HTT inhibits SDHA/SDHB/SDHC and UQCRFS1 group.
BCL2 inhibits VDAC1/102152873 [VDAC1].
HTRA2 inhibits CYCS/100689004 [CYC].
TRAP1 inhibits CYCS/100689004 [CYC].
APAF1 activates CASP9.
PINK1 has lost its interaction with PRKN.
PRKN has lost its interaction with MFN1/MFN2.
Amyloid beta protein 40/Amyloid beta protein 42 activates PPID.
Amyloid beta protein 40/Amyloid beta protein 42 inhibits HSD17B10.
HSD17B10 activates VDAC1 group (VDAC1, SLC25A4, SLC25A6, SLC25A31, SLC25A5, PPIF, VDAC2, VDAC3, 102152873 [VDAC1]).
VDAC1 group indirectly activates CYCS/100689004 [CYC].
PPID activates VDAC1 group.
BCL2L1 has lost its interaction with BAX.
BAX indirectly activates CYCS/100689004 [CYC].
PRKN has lost its interaction with BAX.
TNF activates TNFRSF1A/TNFRSF1B.
TNFRSF1A/TNFRSF1B activates DAXX.
DAXX activates MAP3K5.
MAP3K5 activates MAP2K3 and MAP2K6 by phosphorylation.
MAP2K3 activates MAPK14 group (MAPK14, MAPK11, MAPK12, MAPK13) by phosphorylation.
MAP2K6 activates MAPK14 group by phosphorylation.
OPTN has lost its interaction with MAP1LC3A/MAP1LC3B/MAP1LC3C.
NEFL inhibits KIF5B group (KIF5B, KIF5A, KIF5C, KLC1, KLC4, KLC2, KLC3).
The complex of TBK1 + TANK has lost its interaction with SQSTM1.
SQSTM1 has lost its interaction with MAP1LC3A/MAP1LC3B/MAP1LC3C.
RAB1A has lost its interaction with C9orf72.
C9orf72 has lost its interaction with the complex of ULK1/ULK2 + ATG13 + ATG101.
The complex of ULK1/ULK2 + ATG13 + ATG101 activates the complex of BECN1/BECN2 + PIK3R4 by phosphorylation.
AMBRA1 activates BECN1/BECN2 by phosphorylation.
HTT inhibits BECN1/BECN2.
ATXN3/100687064 [ATXN3] has lost its interaction with BECN1/BECN2.
ALS2 has lost its interaction with RAB5A.
ALS2 binds RAC1.
PSEN1 activates GSK3B.
GSK3B inhibits KIF5B group by phosphorylation.
NEFM inhibits KIF5B group.
NEFH inhibits KIF5B group.
MTOR inhibits ULK1/ULK2.
ATG101 activates RB1CC1 by phosphorylation.
The complex of BECN1/BECN2 + PIK3R4 + NRBF2 + PIK3C3 + ATG14 activates 1-Phosphatidyl-1D-myo-inositol 3-phosphate.
1-Phosphatidyl-1D-myo-inositol 3-phosphate activates WIPI1/WIPI2 and ZFYVE1.
ATG2B/ATG2A binds WIPI1/WIPI2.
Calcium cation activates PPP3CA group and CAPN1/CAPN2.
CAPN1/CAPN2 activates CDK5R1.
PPP3CA group activates GSK3B.
GSK3B activates MAPT by phosphorylation.
MAPT inhibits TUBA5 group (TUBA5, TUBA1C, TUBA4A, TUBA8, TUBAL3, 106557476 [TUBA], 119866377 [TUBA], 477570 [TUBA], 608051 [TUBA], 610636 [TUBA]) and TUBB4A group (TUBB4A, TUBB4B, TUBB3, TUBB, TUBB2A, TUBB6, TUBB1, 478702 [TUBB], 491231 [TUBB]).
CALM2 group activates CAMK2B group (CAMK2B, CAMK2G, CAMK2D, CAMK2A).
CAMK2B group activates MAPT by phosphorylation.
CDK5R1 activates MAPT by phosphorylation.
PRNP activates GSK3B and CSNK2A1/CSNK2A2/CSNK2B.
CSNK2A1/CSNK2A2/CSNK2B inhibits KIF5B group by phosphorylation.
HTT activates MAPK9/MAPK8/MAPK10.
MAPK9/MAPK8/MAPK10 inhibits KIF5B group by phosphorylation.
FZD1 group (FZD1, FZD7, FZD2, FZD3, FZD4, FZD8, FZD6, FZD10, FZD9, 119863906 [FZD5_8]) activates DVL1/DVL3/DVL2.
DVL1/DVL3/DVL2 inhibits GSK3B.
GSK3B inhibits CTNNB1 by phosphorylation.
CDK5 activates MAPT by phosphorylation.
SOD1 inhibits DNAH8 group (DNAH8, DNAH6, DNAH17, DNAH1, DNAH14, DNAH11, DNAH12, DNAH10, DNAH7, DNAH2, DNAH9, DNAH3, DNAH5, DNALI1, DNAI1, DNAI2, DNAL1, DNAL4).
Amyloid beta protein 40/Amyloid beta protein 42 activates AGER.
Amyloid beta protein 40/Amyloid beta protein 42 indirectly activates DKK2/DKK4/DKK1.
DKK2/DKK4/DKK1 inhibits WNT1 group (WNT1, WNT2B, WNT2, WNT3A, WNT3, WNT4, WNT5A, WNT5B, WNT6, WNT7B, WNT7A, WNT8A, WNT8B, WNT9A, WNT9B, WNT10B, WNT10A, WNT11, WNT16).
WNT1 group activates the complex of LRP5/LRP6 + FZD1 group.
AGER activates HRAS/KRAS/NRAS and CYBB/NOX4.
CYBB/NOX4 activates Superoxide.
Superoxide activates RELA/NFKB1.
RELA/NFKB1 induces expression of NOS2, PTGS2, TNF, IL6, IL1A/IL1B and CSF1.
HRAS/KRAS/NRAS activates ARAF/BRAF/RAF1.
ARAF/BRAF/RAF1 activates MAP2K1/MAP2K2 by phosphorylation.
MAP2K1/MAP2K2 activates MAPK3/MAPK1 by phosphorylation.
[Protein]-N(epsilon)-(carboxymethyl)lysine/[Protein]-N(epsilon)-(carboxyethyl)lysine/[Protein]-pyrraline activates AGER.

[Genes]
WNT2B (483220): protein Wnt-2b [K00182]
WNT2 (612141): protein Wnt-2 [K00182]
SDHA (478634): succinate dehydrogenase [ubiquinone] flavoprotein subunit, mitochondrial isoform X1 [K00234; EC 1.3.5.1]
SDHB (478217): succinate dehydrogenase [ubiquinone] iron-sulfur subunit, mitochondrial [K00235; EC 1.3.5.1]
SDHC (478983): succinate dehydrogenase cytochrome b560 subunit, mitochondrial [K00236]
WNT3A (482208): protein Wnt-3a [K00312]
WNT3 (609107): proto-oncogene Wnt-3 [K00312]
WNT4 (612367): protein Wnt-4 isoform X1 [K00408]
UQCRFS1 (476503): cytochrome b-c1 complex subunit Rieske, mitochondrial [K00411; EC 7.1.1.8]
CYTB (804486): cytochrome b [K00412]
CYC1 (475121): cytochrome c1, heme protein, mitochondrial [K00413]
UQCRC1 (608455): cytochrome b-c1 complex subunit 1, mitochondrial isoform X1 [K00414]
UQCRC2 (479815): cytochrome b-c1 complex subunit 2, mitochondrial [K00415]
UQCRH (608530): cytochrome b-c1 complex subunit 6, mitochondrial isoform X1 [K00416]
100683828: ubiquinol-cytochrome c reductase subunit 7 [K00417]
UQCRQ (609744): cytochrome b-c1 complex subunit 8 [K00418]
UQCR10 (486347): cytochrome b-c1 complex subunit 9 isoform X1 [K00419]
UQCR11 (611791): cytochrome b-c1 complex subunit 10 [K00420]
GPX5 (403877): epididymal secretory glutathione peroxidase precursor [K00432; EC 1.11.1.9]
GPX1 (442961): glutathione peroxidase 1 [K00432; EC 1.11.1.9]
GPX7 (475348): glutathione peroxidase 7 isoform X1 [K00432; EC 1.11.1.9]
GPX8 (478059): probable glutathione peroxidase 8 [K00432; EC 1.11.1.9]
GPX2 (480356): glutathione peroxidase 2 [K00432; EC 1.11.1.9]
GPX6 (488328): glutathione peroxidase 6 precursor [K00432; EC 1.11.1.9]
GPX3 (489179): glutathione peroxidase 3 precursor [K00432; EC 1.11.1.9]
WNT5A (484721): protein Wnt-5a precursor [K00444]
WNT5B (486756): protein Wnt-5b [K00444]
WNT6 (488527): protein Wnt-6 [K00445]
WNT7B (481206): protein Wnt-7b isoform X4 [K00572]
WNT7A (607180): protein Wnt-7a [K00572]
WNT8A (100855884): protein Wnt-8a isoform X2 [K00714]
WNT8B (486841): protein Wnt-8b [K00714]
PIK3C3 (490477): phosphatidylinositol 3-kinase catalytic subunit type 3 [K00914; EC 2.7.1.137]
WNT9A (482209): protein Wnt-9a isoform X1 [K01064]
WNT9B (490919): protein Wnt-9b [K01064]
PLCG1 (485874): 1-phosphatidylinositol 4,5-bisphosphate phosphodiesterase gamma-1 isoform X1 [K01116; EC 3.1.4.11]
WNT10B (486561): protein Wnt-10b [K01357]
WNT10A (488528): protein Wnt-10a [K01357]
CAPN1 (483745): calpain-1 catalytic subunit [K01367; EC 3.4.22.52]
WNT11 (485183): protein Wnt-11 [K01384]
WNT16 (612328): protein Wnt-16 isoform X3 [K01558]
APAF1 (482620): apoptotic protease-activating factor 1 isoform X1 [K02084]
APC (479139): adenomatous polyposis coli protein isoform X1 [K02085]
APC2 (485084): adenomatous polyposis coli protein 2 isoform X3 [K02085]
CDK5 (475537): cyclin-dependent-like kinase 5 [K02090; EC 2.7.11.22]
CTNNB1 (477032): catenin beta-1 [K02105]
ATP8 (804487): ATP synthase F0 subunit 8 [K02125]
ATP6 (804488): ATP synthase F0 subunit 6 [K02126]
100682717: F-type H+-transporting ATPase subunit c [K02128]
100685007: F-type H+-transporting ATPase subunit c [K02128]
100685227: F-type H+-transporting ATPase subunit c [K02128]
102154372: F-type H+-transporting ATPase subunit c [K02128]
119872478: ATP synthase F(0) complex subunit C2, mitochondrial-like [K02128]
ATP5MC2 (477595): ATP synthase F(0) complex subunit C2, mitochondrial isoform X1 [K02128]
ATP5MC3 (478807): ATP synthase F(0) complex subunit C3, mitochondrial [K02128]
ATP5MC1 (491061): ATP synthase F(0) complex subunit C1, mitochondrial [K02128]
610725: F-type H+-transporting ATPase subunit c [K02128]
100682783: F-type H+-transporting ATPase subunit 6 [K02131]
100685720: F-type H+-transporting ATPase subunit 6 [K02131]
ATP5F1A (480149): ATP synthase subunit alpha, mitochondrial [K02132]
487689: F-type H+-transporting ATPase subunit alpha [K02132]
ATP5F1B (403669): ATP synthase subunit beta, mitochondrial [K02133; EC 7.1.2.2]
ATP5F1D (476756): ATP synthase subunit delta, mitochondrial [K02134]
ATP5F1E (102153397): ATP synthase subunit epsilon, mitochondrial [K02135]
ATP5F1C (478009): ATP synthase subunit gamma, mitochondrial isoform X1 [K02136]
ATP5PO (478410): ATP synthase subunit O, mitochondrial [K02137]
100684996: F-type H+-transporting ATPase subunit d [K02138]
102151342: F-type H+-transporting ATPase subunit d [K02138]
119870484: F-type H+-transporting ATPase subunit d [K02138]
482600: F-type H+-transporting ATPase subunit d [K02138]
AXIN1 (490099): axin-1 isoform X1 [K02157]
BAD (483763): bcl2-associated agonist of cell death [K02158]
BAX (403523): apoptosis regulator BAX [K02159]
BCL2 (403416): apoptosis regulator Bcl-2 [K02161]
DKK2 (478502): dickkopf-related protein 2 [K02165]
DKK4 (607210): dickkopf-related protein 4 [K02165]
DKK1 (609600): dickkopf-related protein 1 [K02165]
102153034: calmodulin-like protein 3 [K02183]
CALM2 (474584): calmodulin-2 [K02183]
CALM3 (476428): calmodulin-3 isoform X2 [K02183]
CALML4 (478351): calmodulin-like protein 4 isoform X2 [K02183]
CALM1 (480416): calmodulin-1 [K02183]
CALML5 (487146): calmodulin-like protein 5 [K02183]
CALML6 (607269): calmodulin-like protein 6 isoform X1 [K02183]
CASP3 (403567): caspase-3 isoform X2 [K02187; EC 3.4.22.56]
FZD2 (490937): frizzled-2 [K02235]
COX1 (804478): cytochrome c oxidase subunit I [K02256; EC 7.1.1.9]
COX2 (804479): cytochrome c oxidase subunit II [K02261]
COX3 (804480): cytochrome c oxidase subunit III [K02262]
COX4I1 (479623): cytochrome c oxidase subunit 4 isoform 1, mitochondrial [K02263]
COX4I2 (485825): cytochrome c oxidase subunit 4 isoform 2, mitochondrial isoform X2 [K02263]
COX5A (478370): cytochrome c oxidase subunit 5A, mitochondrial [K02264]
COX5B (474567): cytochrome c oxidase subunit 5B [K02265]
102156968: cytochrome c oxidase subunit 6a [K02266]
477508: cytochrome c oxidase subunit 6a [K02266]
COX6A2 (479780): cytochrome c oxidase subunit 6A2, mitochondrial [K02266]
100686580: cytochrome c oxidase subunit 6b [K02267]
102156642: cytochrome c oxidase subunit 6b [K02267]
119870901: cytochrome c oxidase subunit 6b [K02267]
612644: cytochrome c oxidase subunit 6b [K02267]
100686500: cytochrome c oxidase subunit 7a [K02270]
119863903: cytochrome c oxidase subunit 7a [K02270]
COX7A2L (475739): cytochrome c oxidase subunit 7A-related protein, mitochondrial isoform X3 [K02270]
COX7A1 (612614): cytochrome c oxidase subunit 7A1, mitochondrial isoform X1 [K02270]
100683076: cytochrome c oxidase subunit 7b [K02271]
100684842: cytochrome c oxidase subunit 7b [K02271]
100684983: cytochrome c oxidase subunit 7b [K02271]
100686510: cytochrome c oxidase subunit 7b [K02271]
COX7B2 (100687434): cytochrome c oxidase subunit 7B2, mitochondrial [K02271]
102152785: cytochrome c oxidase subunit 7b [K02271]
102151754: cytochrome c oxidase subunit 7c [K02272]
102153059: cytochrome c oxidase subunit 7c [K02272]
102155410: cytochrome c oxidase subunit 7c [K02272]
COX7C (609990): cytochrome c oxidase subunit 7c [K02272]
106558390: cytochrome c oxidase subunit 8 [K02273]
COX8A (476040): cytochrome c oxidase subunit 8A, mitochondrial [K02273]
DAXX (474873): LOW QUALITY PROTEIN: death domain-associated protein 6 isoform X7 [K02308]
FZD3 (486093): frizzled-3 isoform X1 [K02329]
DVL1 (100855811): segment polarity protein dishevelled homolog DVL-1 isoform X2 [K02353]
DVL3 (478650): segment polarity protein dishevelled homolog DVL-3 isoform X1 [K02353]
DVL2 (489464): segment polarity protein dishevelled homolog DVL-2 isoform X4 [K02353]
FZD4 (485149): frizzled-4 [K02354]
FADD (611694): FAS-associated death domain protein isoform X1 [K02373]
119863906: LOW QUALITY PROTEIN: frizzled-5 [K02375]
FZD8 (487073): frizzled-8 [K02375]
FZD6 (403610): frizzled-6 precursor [K02376]
FZD1 (482294): frizzled-1 [K02432]
FZD7 (488478): frizzled-7 [K02432]
NFKB1 (442859): nuclear factor NF-kappa-B p105 subunit [K02580]
PRKCG (484316): protein kinase C, gamma [K02677; EC 2.7.11.13]
PRKCB (489968): protein kinase C beta type isoform X1 [K02677, K19662; EC 2.7.11.13, 2.7.11.13]
PRKCA (490904): protein kinase C alpha type isoform X1 [K02677; EC 2.7.11.13]
100683681: proteasome subunit alpha type-1-like [K02725; EC 3.4.25.1]
100686432: proteasome subunit alpha type-1 [K02725; EC 3.4.25.1]
102152879: proteasome subunit alpha type-1-like [K02725; EC 3.4.25.1]
PSMA1 (476867): proteasome subunit alpha type-1 [K02725; EC 3.4.25.1]
610188: proteasome subunit alpha type-1-like [K02725; EC 3.4.25.1]
PSMA2 (475870): proteasome subunit alpha type-2 [K02726; EC 3.4.25.1]
PSMA3 (480338): proteasome subunit alpha type-3 [K02727; EC 3.4.25.1]
100687556: LOW QUALITY PROTEIN: proteasome subunit alpha type-4 [K02728; EC 3.4.25.1]
PSMA4 (119874448): proteasome subunit alpha type-4 [K02728; EC 3.4.25.1]
PSMA5 (100856348): proteasome subunit alpha type-5 [K02729; EC 3.4.25.1]
100686569: LOW QUALITY PROTEIN: proteasome subunit alpha type-6-like [K02730; EC 3.4.25.1]
100687060: LOW QUALITY PROTEIN: proteasome subunit alpha type-6-like [K02730; EC 3.4.25.1]
PSMA6 (480290): proteasome subunit alpha type-6 isoform X2 [K02730; EC 3.4.25.1]
PSMA8 (100856395): proteasome subunit alpha-type 8 isoform X1 [K02731; EC 3.4.25.1]
PSMA7 (404305): proteasome subunit alpha type-7 [K02731; EC 3.4.25.1]
PSMB1 (475040): proteasome subunit beta type-1 [K02732; EC 3.4.25.1]
PSMB2 (475338): proteasome subunit beta type-2 isoform X2 [K02734; EC 3.4.25.1]
PSMB3 (480537): proteasome subunit beta type-3 [K02735; EC 3.4.25.1]
PSMB4 (475848): proteasome subunit beta type-4 [K02736; EC 3.4.25.1]
PSMB5 (100855659): proteasome subunit beta type-5 [K02737; EC 3.4.25.1]
PSMB6 (607466): proteasome subunit beta type-6 [K02738; EC 3.4.25.1]
PSMB7 (100686423): proteasome subunit beta type-7 [K02739; EC 3.4.25.1]
HRAS (403735): GTPase HRas isoform 1 [K02833]
FZD10 (486232): frizzled-10 [K02842]
FZD9 (489809): frizzled-9 [K02842]
102151129: ubiquitin-60S ribosomal protein L40-like [K02927]
UBA52 (403722): ubiquitin-60S ribosomal protein L40 [K02927]
RPS27A (474599): ubiquitin-40S ribosomal protein S27a [K02977]
PSMD2 (478654): 26S proteasome non-ATPase regulatory subunit 2 [K03028]
PSMD4 (100192385): 26S proteasome non-ATPase regulatory subunit 4 [K03029]
PSMD14 (478765): 26S proteasome non-ATPase regulatory subunit 14 [K03030]
PSMD8 (476470): 26S proteasome non-ATPase regulatory subunit 8 [K03031]
PSMD1 (100683530): 26S proteasome non-ATPase regulatory subunit 1 [K03032]
PSMD3 (491018): 26S proteasome non-ATPase regulatory subunit 3 [K03033]
PSMD12 (480465): 26S proteasome non-ATPase regulatory subunit 12 isoform X2 [K03035]
PSMD11 (480610): 26S proteasome non-ATPase regulatory subunit 11 [K03036]
PSMD6 (484700): 26S proteasome non-ATPase regulatory subunit 6 isoform X2 [K03037]
PSMD7 (479671): 26S proteasome non-ATPase regulatory subunit 7 [K03038]
PSMD13 (475934): 26S proteasome non-ATPase regulatory subunit 13 [K03039]
PSMC2 (475896): 26S proteasome regulatory subunit 7 [K03061]
PSMC1 (100688636): 26S proteasome regulatory subunit 4 [K03062]
PSMC4 (100855613): 26S proteasome regulatory subunit 6B [K03063]
100687259: 26S proteasome regulatory subunit 10B [K03064]
PSMC6 (478522): 26S proteasome regulatory subunit 10B isoform X1 [K03064]
100687152: 26S proteasome regulatory subunit 6A-like [K03065]
PSMC3 (475980): 26S proteasome regulatory subunit 6A [K03065]
PSMC5 (480478): 26S proteasome regulatory subunit 8 isoform X1 [K03066]
LRP5 (100306933): low-density lipoprotein receptor-related protein 5 isoform X1 [K03068]
LRP6 (477692): low-density lipoprotein receptor-related protein 6 [K03068]
FRAT1 (486819): proto-oncogene FRAT1 [K03069]
GSK3B (478575): glycogen synthase kinase-3 beta isoform X13 [K03083; EC 2.7.11.26]
106557930: LOW QUALITY PROTEIN: GSK-3-binding protein FRAT2-like [K03096]
CSNK2A1 (477185): casein kinase II subunit alpha isoform X1 [K03097; EC 2.7.11.1]
CSNK2A2 (478108): casein kinase II subunit alpha' isoform X1 [K03097; EC 2.7.11.1]
CSNK2B (474844): casein kinase II subunit beta isoform X2 [K03115]
TNF (403922): tumor necrosis factor [K03156]
TNFRSF1A (403634): tumor necrosis factor receptor superfamily member 1A isoform X5 [K03158]
TRAF2 (480673): TNF receptor-associated factor 2 isoform X2 [K03173; EC 2.3.2.27]
UBA1 (480896): ubiquitin-like modifier-activating enzyme 1 [K03178; EC 6.2.1.45]
WNT1 (486560): proto-oncogene Wnt-1 [K03209]
EIF2S1 (480361): eukaryotic translation initiation factor 2 subunit 1 [K03237]
CAT (403474): catalase [K03781; EC 1.11.1.6]
CAPN2 (480118): calpain-2 catalytic subunit [K03853; EC 3.4.22.53]
ND1 (804476): NADH dehydrogenase subunit 1 [K03878; EC 7.1.1.2]
ND2 (804477): NADH dehydrogenase subunit 2 [K03879; EC 7.1.1.2]
ND3 (804481): NADH dehydrogenase subunit 3 [K03880; EC 7.1.1.2]
ND4 (804483): NADH dehydrogenase subunit 4 [K03881; EC 7.1.1.2]
ND4L (804482): NADH dehydrogenase subunit 4L [K03882; EC 7.1.1.2]
ND5 (804484): NADH dehydrogenase subunit 5 [K03883; EC 7.1.1.2]
ND6 (804485): NADH dehydrogenase subunit 6 [K03884; EC 7.1.1.2]
NDUFS1 (478880): NADH-ubiquinone oxidoreductase 75 kDa subunit, mitochondrial isoform X1 [K03934; EC 7.1.1.2]
NDUFS2 (478981): NADH dehydrogenase [ubiquinone] iron-sulfur protein 2, mitochondrial isoform X1 [K03935; EC 7.1.1.2]
NDUFS3 (475978): NADH dehydrogenase [ubiquinone] iron-sulfur protein 3, mitochondrial isoform X1 [K03936; EC 7.1.1.2]
NDUFS4 (479335): NADH dehydrogenase [ubiquinone] iron-sulfur protein 4, mitochondrial isoform X11 [K03937]
NDUFS5 (475322): NADH dehydrogenase [ubiquinone] iron-sulfur protein 5 [K03938]
NDUFS6 (478629): NADH dehydrogenase [ubiquinone] iron-sulfur protein 6, mitochondrial [K03939]
NDUFS7 (476754): NADH dehydrogenase [ubiquinone] iron-sulfur protein 7, mitochondrial isoform X3 [K03940; EC 7.1.1.2]
NDUFS8 (610413): NADH dehydrogenase [ubiquinone] iron-sulfur protein 8, mitochondrial [K03941; EC 7.1.1.2]
NDUFV1 (476004): NADH dehydrogenase [ubiquinone] flavoprotein 1, mitochondrial [K03942; EC 7.1.1.2]

Name of this pathway: Pathways of neurodegeneration - multiple diseases - Canis lupus familiaris (dog)
KEGG pathway cfa05022
Class: Human Diseases > Neurodegenerative disease

Neurodegeneration is generally defined as progressive, irreversible loss of neurons, which may affect either the peripheral or central nervous system (CNS). Neurodegenerative diseases (NDs) include highly debilitating illnesses, such as Alzheimer (AD), Parkinson disease (PD), amyotrophic lateral sclerosis, Huntington disease, spinocerebellar ataxias, and prion diseases (PrD). The hallmark event, which is thought to be at the root of these diseases, is the progressive accumulation of misfolded protein aggregates. Major basic processes include abnormal protein dynamics due to deficiency of the ubiquitin-proteosome-autophagy system, oxidative stress and free radical formation, endoplasmic reticulum stress, mitochondrial dysfunction and (secondary) disruptions of axonal transport.
